A KEGG organism pathway
Organism: Bradyrhizobium symbiodeficiens (Prokaryotes > Bacteria > Alphaproteobacteria > Bradyrhizobium)
Genes are placed on KEGG's reference pathway by orthology. The organism may not use every step.

[Reaction sequence 1]
(1) Pyruvate + Thiamin diphosphate => 2-(alpha-Hydroxyethyl)thiamine diphosphate. Pyruvate + Thiamin diphosphate <=> 2-(alpha-Hydroxyethyl)thiamine diphosphate + CO2 (R00014, EC 1.2.4.1). Catalysed by pyruvate dehydrogenase E1 component subunit alpha: pdhA (CIT39_15735); pyruvate dehydrogenase E1 component subunit beta: CIT39_15730; pyruvate dehydrogenase E1 component: CIT39_07735.
(2) 2-(alpha-Hydroxyethyl)thiamine diphosphate + Enzyme N6-(lipoyl)lysine <=> [Dihydrolipoyllysine-residue acetyltransferase] S-acetyldihydrolipoyllysine + Thiamin diphosphate (R03270, EC 1.2.4.1). Catalysed by pyruvate dehydrogenase E1 component subunit alpha: pdhA; pyruvate dehydrogenase E1 component subunit beta: CIT39_15730; pyruvate dehydrogenase E1 component: CIT39_07735.
(3) [Dihydrolipoyllysine-residue acetyltransferase] S-acetyldihydrolipoyllysine => Acetyl-CoA + Enzyme N6-(dihydrolipoyl)lysine. Acetyl-CoA + Enzyme N6-(dihydrolipoyl)lysine <=> CoA + [Dihydrolipoyllysine-residue acetyltransferase] S-acetyldihydrolipoyllysine (R02569, EC 2.3.1.12). Catalysed by pyruvate dehydrogenase E2 component (dihydrolipoyllysine-residue acetyltransferase): CIT39_15715.
- Alternative to steps 1-3: Pyruvate => Acetyl-CoA. Pyruvate + CoA + NAD+ <=> Acetyl-CoA + CO2 + NADH + H+ (R00209, EC 1.2.1.104). Catalysed by pyruvate dehydrogenase E1 component subunit alpha: pdhA; pyruvate dehydrogenase E1 component subunit beta: CIT39_15730; pyruvate dehydrogenase E1 component: CIT39_07735; dihydrolipoyl dehydrogenase: lpdA (CIT39_15705), lpdA (CIT39_32230); pyruvate dehydrogenase E2 component (dihydrolipoyllysine-residue acetyltransferase): CIT39_15715.
(4) Enzyme N6-(dihydrolipoyl)lysine <=> Enzyme N6-(lipoyl)lysine. Enzyme N6-(dihydrolipoyl)lysine + NAD+ <=> Enzyme N6-(lipoyl)lysine + NADH + H+ (R07618, EC 1.8.1.4). Catalysed by dihydrolipoyl dehydrogenase: lpdA.

[Reaction sequence 2]
(1) Octanoyl-[acp] => [Lipoyl-carrier protein E2]-N6-octanoyl-L-lysine. Octanoyl-[acp] + Lipoyl-carrier protein E2 <=> [Lipoyl-carrier protein E2]-N6-octanoyl-L-lysine + Acyl-carrier protein (R12427, EC 2.3.1.181). Catalysed by lipoyl(octanoyl) transferase: lipB (CIT39_17620).
(2) [Lipoyl-carrier protein E2]-N6-octanoyl-L-lysine => Enzyme N6-(dihydrolipoyl)lysine. [Lipoyl-carrier protein E2]-N6-octanoyl-L-lysine + [Fe-S] cluster scaffold protein carrying a [4Fe-4S]2+ cluster + 2 S-Adenosyl-L-methionine + 2 Reduced [2Fe-2S] ferredoxin + 8 H+ <=> Enzyme N6-(dihydrolipoyl)lysine + [Fe-S] cluster scaffold protein + 2 Hydrogen sulfide + 4 Fe2+ + 2 L-Methionine + 2 5'-Deoxyadenosine + 2 Oxidized [2Fe-2S] ferredoxin (R12423, EC 2.8.1.8). Catalysed by lipoyl synthase: lipA (CIT39_14195).
(3) From the substrate of step 1: Octanoyl-[acp] => [Glycine cleavage system H]-N6-octanoyl-L-lysine. Octanoyl-[acp] + Glycine cleavage system H <=> [Glycine cleavage system H]-N6-octanoyl-L-lysine + Acyl-carrier protein (R12428, EC 2.3.1.181). Catalysed by lipoyl(octanoyl) transferase: lipB.
(4) [Glycine cleavage system H]-N6-octanoyl-L-lysine => Dihydrolipoylprotein. [Glycine cleavage system H]-N6-octanoyl-L-lysine + [Fe-S] cluster scaffold protein carrying a [4Fe-4S]2+ cluster + 2 S-Adenosyl-L-methionine + 2 Reduced [2Fe-2S] ferredoxin + 8 H+ <=> Dihydrolipoylprotein + [Fe-S] cluster scaffold protein + 2 Hydrogen sulfide + 4 Fe2+ + 2 L-Methionine + 2 5'-Deoxyadenosine + 2 Oxidized [2Fe-2S] ferredoxin (R12424, EC 2.8.1.8). Catalysed by lipoyl synthase: lipA.

[Reaction sequence 3]
(1) Glycine + Lipoylprotein <=> [Protein]-S8-aminomethyldihydrolipoyllysine + CO2 (R03425, EC 1.4.4.2). Catalysed by glycine cleavage system P protein (glycine dehydrogenase): gcvP (CIT39_20095).
(2) [Protein]-S8-aminomethyldihydrolipoyllysine + Tetrahydrofolate <=> Dihydrolipoylprotein + 5,10-Methylenetetrahydrofolate + Ammonia (R04125, EC 2.1.2.10). Catalysed by glycine cleavage system T protein (aminomethyltransferase): gcvT (CIT39_20085).
(3) Dihydrolipoylprotein <=> Lipoylprotein. Dihydrolipoylprotein + NAD+ <=> Lipoylprotein + NADH + H+ (R03815, EC 1.8.1.4). Catalysed by dihydrolipoyl dehydrogenase: lpdA.
(4) From the substrate of step 2: Glycine + Tetrahydrofolate => Ammonia + 5,10-Methylenetetrahydrofolate. Glycine + Tetrahydrofolate + NAD+ <=> 5,10-Methylenetetrahydrofolate + Ammonia + CO2 + NADH + H+ (R01221, EC 1.4.1.27). Catalysed by glycine cleavage system P protein (glycine dehydrogenase): gcvP; dihydrolipoyl dehydrogenase: lpdA; glycine cleavage system T protein (aminomethyltransferase): gcvT; glycine cleavage system H protein: gcvH (CIT39_20090).

[Further reactions]
- 2-Oxoglutarate + Thiamin diphosphate => 3-Carboxy-1-hydroxypropyl-ThPP. 2-Oxoglutarate + Thiamin diphosphate <=> 3-Carboxy-1-hydroxypropyl-ThPP + CO2 (R00621, EC 1.2.4.2). Catalysed by 2-oxoglutarate dehydrogenase E1 component: CIT39_32215.
- 3-Carboxy-1-hydroxypropyl-ThPP + Enzyme N6-(lipoyl)lysine <=> [Dihydrolipoyllysine-residue succinyltransferase] S-succinyldihydrolipoyllysine + Thiamin diphosphate (R03316, EC 1.2.4.2). Catalysed by 2-oxoglutarate dehydrogenase E1 component: CIT39_32215.
- [Dihydrolipoyllysine-residue succinyltransferase] S-glutaryldihydrolipoyllysine => Enzyme N6-(dihydrolipoyl)lysine + Glutaryl-CoA. Glutaryl-CoA + Enzyme N6-(dihydrolipoyl)lysine <=> CoA + [Dihydrolipoyllysine-residue succinyltransferase] S-glutaryldihydrolipoyllysine (R02571, EC 2.3.1.61). Catalysed by 2-oxoglutarate dehydrogenase E2 component (dihydrolipoamide succinyltransferase): odhB (CIT39_32220).
- [Dihydrolipoyllysine-residue succinyltransferase] S-succinyldihydrolipoyllysine => Succinyl-CoA + Enzyme N6-(dihydrolipoyl)lysine. Succinyl-CoA + Enzyme N6-(dihydrolipoyl)lysine <=> CoA + [Dihydrolipoyllysine-residue succinyltransferase] S-succinyldihydrolipoyllysine (R02570, EC 2.3.1.61). Catalysed by 2-oxoglutarate dehydrogenase E2 component (dihydrolipoamide succinyltransferase): odhB.

The pathway described above: Lipoic acid metabolism - Bradyrhizobium symbiodeficiens
KEGG pathway bsym00785
Class: Metabolism > Metabolism of cofactors and vitamins

[Modules complete in this genome]
- Glycine cleavage system (M00621)
- Pyruvate oxidation, pyruvate => acetyl-CoA (M00307)
- Lipoic acid biosynthesis, plants and bacteria, octanoyl-ACP => dihydrolipoyl-E2/H (M00881)
